# N-Glycan biosynthesis - Candida orthopsilosis
KEGG pathway cot00510
Organism: Candida orthopsilosis (Eukaryotes > Fungi > Ascomycetes > Pichiomycetes)
The steps and any description are KEGG's general ones. This genome's genes are matched to them by orthology.
Class: Metabolism > Glycan biosynthesis and metabolism

N-glycans or asparagine-linked glycans are major constituents of glycoproteins in eukaryotes. N-glycans are covalently attached to asparagine with the consensus sequence of Asn-X-Ser/Thr by an N-glycosidic bond, GlcNAc b1- Asn. Biosynthesis of N-glycans begins on the cytoplasmic face of the ER membrane with the transferase reaction of UDP-GlcNAc and the lipid-like precursor P-Dol (dolichol phosphate) to generate GlcNAc a1- PP-Dol. After sequential addition of monosaccharides by ALG glycosyltransferases, the N-glycan precursor is attached by the OST (oligosaccharyltransferase) complex to the polypeptide chain that is being synthesized and translocated through the ER membrane. The protein-bound N-glycan precursor is subsequently trimmed, extended, and modified in the ER and Golgi by a complex series of reactions catalyzed by membrane-bound glycosidases and glycosyltransferases. N-glycans thus synthesized are classified into three types: high-mannose type, complex type, and hybrid type. Defects in N-glycan biosynthesis lead to a variety of human diseases known as congenital disorders of glycosylation.

N-glycan precursor biosynthesis (module M00055, complete in this genome):
(1) Dolichyl phosphate => N-Acetyl-D-glucosaminyldiphosphodolichol. UDP-N-acetyl-alpha-D-glucosamine + Dolichyl phosphate <=> UMP + N-Acetyl-D-glucosaminyldiphosphodolichol (R05969, EC 2.7.8.15). Catalysed by UDP-N-acetylglucosamine--dolichyl-phosphate N-acetylglucosaminephosphotransferase: CORT_0B05450.
(2) N-Acetyl-D-glucosaminyldiphosphodolichol => N,N'-Chitobiosyldiphosphodolichol. UDP-N-acetyl-D-glucosamine + N-Acetyl-D-glucosaminyldiphosphodolichol <=> UDP + N,N'-Chitobiosyldiphosphodolichol (R05970, EC 2.4.1.141). Catalysed by beta-1,4-N-acetylglucosaminyltransferase: CORT_0B10990; beta-1,4-N-acetylglucosaminyltransferase: CORT_0C07190.
(3) N,N'-Chitobiosyldiphosphodolichol => (GlcNAc)2 (Man)1 (PP-Dol)1. GDP-D-mannose + N,N'-Chitobiosyldiphosphodolichol <=> GDP + G00003 (R05972, EC 2.4.1.142). Catalysed by beta-1,4-mannosyltransferase: CORT_0B01640.
(4) (GlcNAc)2 (Man)1 (PP-Dol)1 => (GlcNAc)2 (Man)2 (PP-Dol)1. GDP-D-mannose + G00003 <=> GDP + G00004 (R05973, EC 2.4.1.132). Catalysed by alpha-1,3/alpha-1,6-mannosyltransferase: CORT_0F02370.
(5) (GlcNAc)2 (Man)2 (PP-Dol)1 => (GlcNAc)2 (Man)3 (PP-Dol)1. GDP-D-mannose + G00004 <=> GDP + G00005 (R06238, EC 2.4.1.257). Catalysed by alpha-1,3/alpha-1,6-mannosyltransferase: CORT_0F02370.
(6) (GlcNAc)2 (Man)3 (PP-Dol)1 => (GlcNAc)2 (Man)4 (PP-Dol)1. G00005 + GDP-D-mannose <=> G10526 + GDP (R06127, EC 2.4.1.131). Catalysed by alpha-1,2-mannosyltransferase: CORT_0F02300.
(7) (GlcNAc)2 (Man)4 (PP-Dol)1 => (GlcNAc)2 (Man)5 (PP-Dol)1. G10526 + GDP-D-mannose <=> G00006 + GDP (R06128, EC 2.4.1.131). Catalysed by alpha-1,2-mannosyltransferase: CORT_0F02300.
(8) (GlcNAc)2 (Man)5 (PP-Dol)1 => (GlcNAc)2 (Man)6 (PP-Dol)1. Dolichyl phosphate D-mannose + G00006 <=> Dolichyl phosphate + G10595 (R06258, EC 2.4.1.258). Catalysed by alpha-1,3-mannosyltransferase: CORT_0F02090.
(9) (GlcNAc)2 (Man)6 (PP-Dol)1 => (GlcNAc)2 (Man)7 (PP-Dol)1. Dolichyl phosphate D-mannose + G10595 <=> Dolichyl phosphate + G10596 (R06259, EC 2.4.1.259). Catalysed by alpha-1,2-mannosyltransferase: CORT_0A06020.
(10) (GlcNAc)2 (Man)7 (PP-Dol)1 => (GlcNAc)2 (Man)8 (PP-Dol)1. Dolichyl phosphate D-mannose + G10596 <=> Dolichyl phosphate + G10597 (R06260, EC 2.4.1.260). Catalysed by alpha-1,6-mannosyltransferase: CORT_0G04380.
(11) (GlcNAc)2 (Man)8 (PP-Dol)1 => (GlcNAc)2 (Man)9 (PP-Dol)1. Dolichyl phosphate D-mannose + G10597 <=> Dolichyl phosphate + G00007 (R06261, EC 2.4.1.261). Catalysed by alpha-1,2-mannosyltransferase: CORT_0A06020.
(12) From the substrate of step 1: Dolichyl phosphate => Dolichyl beta-D-glucosyl phosphate. UDP-glucose + Dolichyl phosphate <=> UDP + Dolichyl beta-D-glucosyl phosphate (R01005, EC 2.4.1.117). Catalysed by dolichyl-phosphate beta-glucosyltransferase: CORT_0A01290.
(13) Dolichyl beta-D-glucosyl phosphate + (GlcNAc)2 (Man)9 (PP-Dol)1 => (Glc)1 (GlcNAc)2 (Man)9 (PP-Dol)1. Dolichyl D-glucosyl phosphate + G00007 <=> Dolichyl phosphate + G10598 (R06262, EC 2.4.1.267). Catalysed by alpha-1,3-glucosyltransferase: CORT_0D06230.
(14) (Glc)1 (GlcNAc)2 (Man)9 (PP-Dol)1 => (Glc)2 (GlcNAc)2 (Man)9 (PP-Dol)1. Dolichyl D-glucosyl phosphate + G10598 <=> Dolichyl phosphate + G10599 (R06263, EC 2.4.1.265). Catalysed by alpha-1,3-glucosyltransferase: CORT_0C05200.
(15) (Glc)2 (GlcNAc)2 (Man)9 (PP-Dol)1 => (Glc)3 (GlcNAc)2 (Man)9 (PP-Dol)1. Dolichyl D-glucosyl phosphate + G10599 <=> Dolichyl phosphate + G00008 (R06264, EC 2.4.1.256). Catalysed by alpha-1,2-glucosyltransferase: CORT_0C05060.

N-glycan precursor trimming (module M00073, partly present):
(1) (Glc)3 (GlcNAc)2 (Man)9 (Asn)1 => (Glc)2 (GlcNAc)2 (Man)9 (Asn)1. H2O + G00009 <=> beta-D-Glucose + G00171 (R05979, EC 3.2.1.106). Catalysed by mannosyl-oligosaccharide glucosidase: CORT_0B01540.
(2) (Glc)2 (GlcNAc)2 (Man)9 (Asn)1 => (Glc)1 (GlcNAc)2 (Man)9 (Asn)1. H2O + G00171 <=> D-Glucose + G00010 (R05980, EC 3.2.1.207). Catalysed by mannosyl-oligosaccharide alpha-1,3-glucosidase: CORT_0E06430.
(3) (Glc)1 (GlcNAc)2 (Man)9 (Asn)1 => (GlcNAc)2 (Man)9 (Asn)1. H2O + G00010 <=> D-Glucose + G00011 (R05981, EC 3.2.1.207). Catalysed by mannosyl-oligosaccharide alpha-1,3-glucosidase: CORT_0E06430.
(4) (GlcNAc)2 (Man)9 (Asn)1 => (GlcNAc)2 (Man)8 (Asn)1. H2O + G00011 <=> D-Mannose + G10694 (R06722, EC 3.2.1.209). Catalysed by endoplasmic reticulum Man9GlcNAc2 1,2-alpha-mannosidase: CORT_0B11480.
(5) (GlcNAc)2 (Man)8 (Asn)1 => (GlcNAc)2 (Man)5 (Asn)1. Reaction R12479. No gene is listed for this step.

Further reactions:
(Glc)3 (GlcNAc)2 (Man)9 (PP-Dol)1 + Protein asparagine => Dolichyl diphosphate + (Glc)3 (GlcNAc)2 (Man)9 (Asn)1. Protein asparagine + G00008 <=> Dolichyl diphosphate + G00009 (R05976, EC 2.4.99.18). Catalysed by dolichyl-diphosphooligosaccharide---protein glycosyltransferase subunit 4: CORT_0C02810; dolichyl-diphosphooligosaccharide---protein glycosyltransferase: CORT_0A09700; dolichyl-diphosphooligosaccharide---protein glycosyltransferase subunit 1 (ribophorin I): CORT_0D06970; dolichyl-diphosphooligosaccharide---protein glycosyltransferase subunit 2 (ribophorin II): CORT_0B10080; dolichyl-diphosphooligosaccharide---protein glycosyltransferase subunit DAD1/OST2: CORT_0C06710; dolichyl-diphosphooligosaccharide---protein glycosyltransferase subunit 3/6: CORT_0C04040, CORT_0F01690; dolichyl-diphosphooligosaccharide---protein glycosyltransferase subunit DDOST/WBP1: CORT_0A08410.
Dolichol => Dolichyl phosphate. CTP + Dolichol <=> CDP + Dolichyl phosphate (R01018, EC 2.7.1.108). Catalysed by dolichol kinase: CORT_0B03400.
GDP-mannose + Dolichyl phosphate => Dolichyl phosphate D-mannose. GDP-mannose + Dolichyl phosphate <=> GDP + Dolichyl phosphate D-mannose (R01009, EC 2.4.1.83). Catalysed by dolichol-phosphate mannosyltransferase: CORT_0A04150; dolichol phosphate-mannose biosynthesis regulatory protein: CORT_0F04540; dolichol-phosphate mannosyltransferase subunit 3: CORT_0E00520.
Dolichyl diphosphate => Dolichyl phosphate. Dolichyl diphosphate + H2O <=> Dolichyl phosphate + Orthophosphate (R01004, EC 3.6.1.43). Catalysed by dolichyldiphosphatase: CORT_0B07480.
Polyprenol => Dolichol. Dolichol + NADP+ <=> Polyprenol + NADPH + H+ (R12299, EC 1.3.1.94). Catalysed by 3-oxo-5-alpha-steroid 4-dehydrogenase 3 / polyprenol reductase: CORT_0C02710.
ditrans,polycis-Polyprenal => Dolichal. Dolichal + NADP+ <=> ditrans,polycis-Polyprenal + NADPH + H+ (R13444, EC 1.3.1.94). Catalysed by 3-oxo-5-alpha-steroid 4-dehydrogenase 3 / polyprenol reductase: CORT_0C02710.

Modules complete in this genome:
N-glycan precursor biosynthesis (M00055)
N-glycosylation by oligosaccharyltransferase (M00072)
